Threonine biosynthesis in Asaia bogorensis NBRC 16594

Genome GCF_001547995.1 (Alphaproteobacteria); 2 of 3 orthologous groups present.

- SrkA, Homoserine kinase (COG2334; EC 2.7.1.39): Asbog_RS04890 (WP_062164283.1, 320 aa), Asbog_RS06290 (WP_062164475.1, 412 aa)
  L-homoserine + ATP = O-phospho-L-homoserine + ADP + H(+)
- ThrC, Threonine synthase (COG0498; EC 4.2.3.1): Asbog_RS08975 (WP_062164863.1, 468 aa)
  O-phospho-L-homoserine + H2O = L-threonine + phosphate
Not found in this genome: ThrB (COG0083)
